# RNA biosynthesis > transcriptional regulation > transcription factor (PLATZ)

Organism: Avicennia marina
Source: MapMan bin assignment (PLAZA 5.0)

Genes assigned to this bin (12):
MSTRG.10337, MSTRG.12163, MSTRG.13637, MSTRG.13755, MSTRG.16364, MSTRG.17167, MSTRG.19208, MSTRG.1987, MSTRG.2116, MSTRG.24893, MSTRG.26666, MSTRG.7602

Identifier: 15.5.41
Parent bin: RNA biosynthesis > transcriptional regulation
